# Cell cycle organisation > DNA replication > elongation > DNA polymerase epsilon complex > non-catalytic component Dpb2

Organism: Davidia involucrata
Source: MapMan bin assignment (PLAZA 5.0)

Genes assigned to this bin (1):
- Dinv02367

Identifier: 13.2.3.3.2
Parent bin: Cell cycle organisation > DNA replication > elongation > DNA polymerase epsilon complex
